L-lysine degradation via saccharopine pathway in Kordia periserrulae

Class: Amino-acid degradation. Proteins placed by automatic annotation (unreviewed entries).

Sub-pathway: glutaryl-CoA from L-lysine
Step 6 of 6: dihydrolipoyllysine-residue succinyltransferase (EC 2.3.1.61). Genes: C8N46_101545 (A0A2T6C6L9)
  N(6)-[(R)-dihydrolipoyl]-L-lysyl-[protein] + succinyl-CoA = N(6)-[(R)-S(8)-succinyldihydrolipoyl]-L-lysyl-[protein] + CoA [RHEA:15213]
